Glutathione redox reactions II

Organism: Setaria viridis
Source: Plant Reactome R-SVI-1119298

Inferred computationally, by protein orthology, from the curated rice pathway; names of forms and residue numbers follow that pathway's proteins.

Part of: Cofactor biosyntheses

Steps:

Reaction 1: Glutathione-disulfide reductase
Reaction: GSSG + NADPH + H+ → 2 GSH + NADP+
Compartment: cytosol
Enzyme or catalyst: Glutathione-disulfide reductase., glutathione-disulfide reductase (NADPH) activity (EC 1.8.1.7)
Where:
  GSSG = glutathione disulfide(2-)
  GSH = glutathionate(1-)
  Glutathione-disulfide reductase. = any of LOC117841522, LOC117838509
Follows, from another pathway: glutathione peroxidase (in Glutathione redox reactions I)
Leads on, in another pathway, to: glutathione peroxidase (in Glutathione redox reactions I)

Participating genes (2): LOC117838509, LOC117841522